Organism: Acinetobacter silvestris. Proteins placed by automatic annotation (unreviewed entries).

Sub-pathway: chorismate from D-erythrose 4-phosphate and phosphoenolpyruvate
Step 1 of 7: 3-deoxy-7-phosphoheptulonate synthase (EC 2.5.1.54). Genes: B9T28_10060 (A0A1Y3CH66), B9T28_09395 (A0A1Y3CHA9)
  D-erythrose 4-phosphate + phosphoenolpyruvate + H2O = 7-phospho-2-dehydro-3-deoxy-D-arabino-heptonate + phosphate [RHEA:14717]
Step 2 of 7: 3-dehydroquinate synthase (EC 4.2.3.4). Genes: aroB (B9T28_02740, A0A1Y3CKA8)
  7-phospho-2-dehydro-3-deoxy-D-arabino-heptonate = 3-dehydroquinate + phosphate [RHEA:21968]
Step 3 of 7: 3-dehydroquinate dehydratase (EC 4.2.1.10). Genes: aroQ (B9T28_09560, A0A1Y3CFB1)
  3-dehydroquinate = 3-dehydroshikimate + H2O [RHEA:21096]
Step 4 of 7: shikimate dehydrogenase (NADP(+)) (EC 1.1.1.25). Genes: aroE (B9T28_02440, A0A1Y3CNP9)
  shikimate + NADP(+) = 3-dehydroshikimate + NADPH + H(+) [RHEA:17737]
Step 5 of 7: shikimate kinase (EC 2.7.1.71). Genes: aroK (B9T28_02745, A0A1Y3CKC3)
  shikimate + ATP = 3-phosphoshikimate + ADP + H(+) [RHEA:13121]
Step 6 of 7: 3-phosphoshikimate 1-carboxyvinyltransferase (EC 2.5.1.19). Genes: aroA (B9T28_04940, A0A1Y3CHK0)
  3-phosphoshikimate + phosphoenolpyruvate = 5-O-(1-carboxyvinyl)-3-phosphoshikimate + phosphate [RHEA:21256]
Step 7 of 7: chorismate synthase (EC 4.2.3.5). Genes: aroC (B9T28_09735, A0A1Y3CG17)
  5-O-(1-carboxyvinyl)-3-phosphoshikimate = chorismate + phosphate [RHEA:21020]

Pathway: chorismate biosynthesis (metabolic intermediate biosynthesis) in Acinetobacter silvestris.
